Organism: Oceaniradius stylonematis. Proteins placed by automatic annotation (unreviewed entries).

Sub-pathway: L-valine from pyruvate
Step 1 of 4: acetolactate synthase (EC 2.2.1.6). Genes: ilvN (DEM25_014225, A0A3A8ADL7), DEM25_014235 (A0A3A8AEN0)
  2 pyruvate + H(+) = (2S)-2-acetolactate + CO2 [RHEA:25249]
Step 2 of 4: ketol-acid reductoisomerase (NADP(+)) (EC 1.1.1.86); ketol-acid reductoisomerase [NAD(P)(+)] (EC 1.1.1.383). Genes: ilvC (DEM25_014165, A0A3A8A9S5)
  (2R)-2,3-dihydroxy-3-methylbutanoate + NADP(+) = (2S)-2-acetolactate + NADPH + H(+) [RHEA:22068]
  (2R,3R)-2,3-dihydroxy-3-methylpentanoate + NADP(+) = (S)-2-ethyl-2-hydroxy-3-oxobutanoate + NADPH + H(+) [RHEA:13493]
Step 3 of 4: dihydroxy-acid dehydratase (EC 4.2.1.9). Genes: ilvD (DEM25_003085, A0A3A8AED6)
  (2R)-2,3-dihydroxy-3-methylbutanoate = 3-methyl-2-oxobutanoate + H2O [RHEA:24809]
  (2R,3R)-2,3-dihydroxy-3-methylpentanoate = (S)-3-methyl-2-oxopentanoate + H2O [RHEA:27694]

Pathway: L-valine biosynthesis (amino-acid biosynthesis) in Oceaniradius stylonematis.
